AGORA2 Ardenticatena maritima 110S: Beta-alanine metabolism
Organism: Ardenticatena maritima 110S
4 reactions and 1 gene.

1. Aminobutyraldehyde Dehydrogenase (ABUTD), EC 1.2.1.-, 1.2.1.19, 1.2.1.3
   4-Aminobutanal + H2O + NAD+ → 4-Aminobutanoate + 2 H+ + NADH  (cytosol)
   Genes: ARMA_RS15335
   Rhea 19108; KEGG R02549; MetaNetX MNXR95191

2. 4-Aminobutyraldehyde:nad[c]+ oxidoreductase (ABUTR), EC 1.2.1.3
   4-Aminobutanal + H2O + NADP+ ⇌ 4-Aminobutanoate + 2 H+ + NADPH  (cytosol)
   Genes: ARMA_RS15335
   MetaNetX MNXR14923

3. Aspartate 1-Decarboxylase (ASP1DC), EC 4.1.1.11, 4.1.1.15
   L-aspartate + H+ → beta-alanine + CO2  (cytosol)
   Rhea 19500; KEGG R00489; MetaNetX MNXR96077

4. Beta-Aminopropion Aldehyde:NAD+ Oxidoreductase (BAMPPALDOX)
   beta-Aminopropion aldehyde + H2O + NAD+ → beta-alanine + 2 H+ + NADH  (cytosol)
   Genes: ARMA_RS15335
   MetaNetX MNXR95891